Pyridoxal 5'-phosphate salvage in Etheostoma spectabile

Class: Cofactor metabolism. Proteins placed by automatic annotation (unreviewed entries).

Sub-pathway: pyridoxal 5'-phosphate from pyridoxal
Step 1 of 1: pyridoxal kinase (EC 2.7.1.35). Genes: FQN60_001508 (A0A5J5D4J9)
  pyridoxal + ATP = pyridoxal 5'-phosphate + ADP + H(+) [RHEA:10224]
  pyridoxamine + ATP = pyridoxamine 5'-phosphate + ADP + H(+) [RHEA:25104]
  pyridoxine + ATP = pyridoxine 5'-phosphate + ADP + H(+) [RHEA:25108]

Not placed at a step:
Other members. Genes: FQN60_002798 (A0A5J5CHL9)
